Pathway: Glucagon signaling pathway - Sturnira hondurensis
KEGG pathway shon04922
Organism: Sturnira hondurensis (Eukaryotes > Animals > Mammals > Chiroptera)
Projected from a reference pathway through KEGG orthologs, so not all of it need apply to this organism.
Class: Organismal Systems > Endocrine system

Interactions and regulation (reference wiring, genes placed by orthology)
* Key: -> activation, -| inhibition, => induced expression, =| repressed expression, --- binding, -+- dissociation, ..> indirect effect, -/- lost interaction, ... state change.
* AKT2/AKT1/AKT3 -> PDE3B
* PDE3B -| 3',5'-Cyclic AMP
* 3',5'-Cyclic AMP -> PRKACA/PRKACB
* PRKACA/PRKACB -> CREB1 group (CREB1, ATF2, ATF4, CREB3L1, CREB3, CREB3L3, CREB3L2, CREB3L4, CREB5); ITPR1/ITPR2/ITPR3; PFKFB1/119001033 [PFKFB1]; the complex of PHKA2 group (PHKA2, PHKA1, PHKB, PHKG1, 118997397 [PHKG]) + CALM1 group (CALM1, CALML4, CALM3, CALML6, CALML3, CALM2, 118990028 [CALM], 118999921 [CALM], 119000796 [CALM], 119001010 [CALM]) (phosphorylation)
* PRKACA/PRKACB -| SIK2; GYS2; PKM/118984120 [PK] (phosphorylation)
* PRKACA/PRKACB -> PPP4R3A group (PPP4R3A, PPP4R3B, PPP4C, 118990060 [SMEK]); PRKAA2 group (PRKAA2, PRKAA1, PRKAB2, PRKAB1, PRKAG3, PRKAG2, PRKAG1) (indirect effect)
* CREB1 group ... CREB1 group
* PPP4R3A group -| CRTC2 (dephosphorylation)
* CRTC2 ... CRTC2
* SIK2 -| CRTC2 (phosphorylation)
* PRKAA2 group -| ACACA/ACACB (phosphorylation)
* the complex of PHKA2 group + CALM1 group -> PYGM/PYGL (phosphorylation)
* the complex of CREB1 group + CRTC2 + CREBBP/EP300 => PPARGC1A; SIK1; G6PC1/G6PC2/G6PC3; PCK2/PCK1; CPT1A/CPT1B
* PPARGC1A ... PPARGC1A
* SIK1 -| CRTC2 (phosphorylation)
* GCG -> GCGR
* GCGR -> 118996538 [GNAS]/118996540 [GNAS]; GNAQ
* GNAQ -> PLCB4 group (PLCB4, PLCB1, PLCB3, PLCB2)
* PLCB4 group -> D-myo-Inositol 1,4,5-trisphosphate
* D-myo-Inositol 1,4,5-trisphosphate -> ITPR1/ITPR2/ITPR3
* 118996538 [GNAS]/118996540 [GNAS] -> ADCY2
* ADCY2 -> 3',5'-Cyclic AMP
* Calcium cation -> CAMK2D group (CAMK2D, CAMK2B, CAMK2A, CAMK2G); PPP3CC group (PPP3CC, PPP3CA, PPP3CB, PPP3R2, PPP3R1)
* PPP3CC group -> CRTC2 (dephosphorylation)
* CAMK2D group -> FOXO1 (phosphorylation, indirect effect)
* FOXO1 ... FOXO1
* the complex of PPARGC1A + PPARA => G6PC1/G6PC2/G6PC3; PCK2/PCK1; CPT1A/CPT1B
* the complex of PPARGC1A + FOXO1 => G6PC1/G6PC2/G6PC3; PCK2/PCK1; CPT1A/CPT1B
* Malonyl-CoA -| CPT1A/CPT1B
* 119004237 [PRMT1] -> FOXO1
* beta-D-Fructose 2,6-bisphosphate -> PFKP/PFKM/PFKL
* beta-D-Fructose 2,6-bisphosphate -| FBP1/FBP2

Genes
* LDHB (118978428): L-lactate dehydrogenase B chain [K00016; EC 1.1.1.27]
* 118978744: LOW QUALITY PROTEIN: L-lactate dehydrogenase B chain-like [K00016; EC 1.1.1.27]
* LDHA (118983081): L-lactate dehydrogenase A chain-like isoform X1 [K00016; EC 1.1.1.27]
* 118983082: L-lactate dehydrogenase C chain [K00016; EC 1.1.1.27]
* 118985857: L-lactate dehydrogenase A-like 6A [K00016; EC 1.1.1.27]
* 118992470: L-lactate dehydrogenase A-like 6A [K00016; EC 1.1.1.27]
* 119000583: LOW QUALITY PROTEIN: L-lactate dehydrogenase A chain-like [K00016; EC 1.1.1.27]
* PDHA2 (118987076): pyruvate dehydrogenase E1 component subunit alpha, testis-specific form, mitochondrial isoform X1 [K00161; EC 1.2.4.1]
* PDHA1 (118987203): pyruvate dehydrogenase E1 component subunit alpha, somatic form, mitochondrial [K00161; EC 1.2.4.1]
* PDHB (118983387): pyruvate dehydrogenase E1 component subunit beta, mitochondrial [K00162; EC 1.2.4.1]
* PYGM (118991687): glycogen phosphorylase [K00688; EC 2.4.1.1]
* PYGL (118992386): glycogen phosphorylase [K00688; EC 2.4.1.1]
* GYS2 (118978360): glycogen [starch] synthase, liver [K00693; EC 2.4.1.11]
* PFKP (118977087): ATP-dependent 6-phosphofructokinase, platelet type [K00850; EC 2.7.1.11]
* PFKM (118997453): ATP-dependent 6-phosphofructokinase, muscle type isoform X1 [K00850; EC 2.7.1.11]
* PFKL (119000270): ATP-dependent 6-phosphofructokinase, liver type [K00850; EC 2.7.1.11]
* PHKG1 (118976256): phosphorylase b kinase gamma catalytic chain, skeletal muscle/heart isoform isoform X1 [K00871; EC 2.7.11.19]
* 118997397: phosphorylase b kinase gamma catalytic chain, liver/testis isoform isoform X1 [K00871; EC 2.7.11.19]
* 118984120: pyruvate kinase PKM [K00873; EC 2.7.1.40]
* PKM (118987787): pyruvate kinase PKM isoform X1 [K00873; EC 2.7.1.40]
* G6PC1 (118978054): glucose-6-phosphatase [K01084; EC 3.1.3.9]
* G6PC2 (118985740): glucose-6-phosphatase [K01084; EC 3.1.3.9]
* G6PC3 (119002208): glucose-6-phosphatase [K01084; EC 3.1.3.9]
* PCK2 (118980845): phosphoenolpyruvate carboxykinase [GTP], mitochondrial [K01596; EC 4.1.1.32]
* PCK1 (118996530): phosphoenolpyruvate carboxykinase, cytosolic [GTP] isoform X1 [K01596; EC 4.1.1.32]
* PGAM2 (118983456): phosphoglycerate mutase 2 [K01834; EC 5.4.2.11]
* PGAM1 (118990284): phosphoglycerate mutase 1 [K01834; EC 5.4.2.11]
* ACACB (118991210): acetyl-CoA carboxylase 2 isoform X1 [K01946; EC 6.4.1.2, 6.3.4.14, 2.1.3.15]
* CALM1 (118976572): calmodulin-1 [K02183]
* 118990028: calmodulin-1 [K02183]
* CALML4 (118992351): LOW QUALITY PROTEIN: calmodulin-like protein 4 [K02183]
* CALM3 (118995942): calmodulin-3 [K02183]
* CALML6 (118998106): calmodulin-like protein 6 [K02183]
* 118999921: calmodulin-alpha-like [K02183]
* 119000796: calmodulin-A-like [K02183]
* CALML3 (119000797): calmodulin-like protein 3 [K02183]
* 119001010: calmodulin-2/4 [K02183]
* CALM2 (119001255): calmodulin-2 [K02183]
* FBP1 (118993717): fructose-1,6-bisphosphatase 1 [K03841; EC 3.1.3.11]
* FBP2 (118993719): fructose-1,6-bisphosphatase isozyme 2 [K03841; EC 3.1.3.11]
* PRKACA (118984085): cAMP-dependent protein kinase catalytic subunit alpha [K04345; EC 2.7.11.11]
* PRKACB (118997372): cAMP-dependent protein kinase catalytic subunit beta isoform X1 [K04345; EC 2.7.11.11]
* PPP3CC (118975194): serine/threonine-protein phosphatase 2B catalytic subunit gamma isoform isoform X1 [K04348; EC 3.1.3.16]
* PPP3CA (118979951): serine/threonine-protein phosphatase 2B catalytic subunit alpha isoform isoform X1 [K04348; EC 3.1.3.16]
* PPP3CB (118993481): serine/threonine-protein phosphatase 2B catalytic subunit beta isoform isoform X1 [K04348; EC 3.1.3.16]
* ATF4 (119002317): cyclic AMP-dependent transcription factor ATF-4 [K04374]
* ATF2 (118985682): cyclic AMP-dependent transcription factor ATF-2 isoform X1 [K04450]
* AKT2 (118988089): RAC-beta serine/threonine-protein kinase [K04456; EC 2.7.11.1]
* AKT1 (118988441): RAC-alpha serine/threonine-protein kinase [K04456; EC 2.7.11.1]
* AKT3 (119003271): RAC-gamma serine/threonine-protein kinase [K04456; EC 2.7.11.1]
* CREBBP (118975816): CREB-binding protein isoform X1 [K04498; EC 2.3.1.48]
* EP300 (119002487): histone acetyltransferase p300 isoform X1 [K04498; EC 2.3.1.48]
* CAMK2D (118980016): calcium/calmodulin-dependent protein kinase type II subunit delta isoform X1 [K04515; EC 2.7.11.17]
* CAMK2B (118983461): calcium/calmodulin-dependent protein kinase type II subunit beta isoform X1 [K04515; EC 2.7.11.17]
* CAMK2A (118986155): calcium/calmodulin-dependent protein kinase type II subunit alpha isoform X1 [K04515; EC 2.7.11.17]
* CAMK2G (118993496): calcium/calmodulin-dependent protein kinase type II subunit gamma isoform X1 [K04515; EC 2.7.11.17]
* GCGR (119002668): glucagon receptor [K04583]
* 118996538: guanine nucleotide-binding protein G(s) subunit alpha-like isoform X1 [K04632]
* 118996540: neuroendocrine secretory protein 55-like [K04632]
* GNAQ (118976055): guanine nucleotide-binding protein G(q) subunit alpha [K04634]
* ITPR1 (118989408): inositol 1,4,5-trisphosphate receptor type 1 isoform X1 [K04958]
* ITPR2 (118978442): inositol 1,4,5-trisphosphate receptor type 2 isoform X1 [K04959]
* ITPR3 (118991502): inositol 1,4,5-trisphosphate receptor type 3 [K04960]
* GCG (118985953): LOW QUALITY PROTEIN: pro-glucagon [K05259]
* PLCB4 (118990867): 1-phosphatidylinositol 4,5-bisphosphate phosphodiesterase beta-4 isoform X1 [K05858; EC 3.1.4.11]
* PLCB1 (118990869): 1-phosphatidylinositol 4,5-bisphosphate phosphodiesterase beta-1 isoform X1 [K05858; EC 3.1.4.11]
* PLCB3 (118991671): 1-phosphatidylinositol 4,5-bisphosphate phosphodiesterase beta-3 [K05858; EC 3.1.4.11]
* PLCB2 (118993594): 1-phosphatidylinositol 4,5-bisphosphate phosphodiesterase beta-2 [K05858; EC 3.1.4.11]
* CREB1 (118985184): cyclic AMP-responsive element-binding protein 1 isoform X1 [K05870]
* PPP3R2 (118979747): calcineurin subunit B type 2 [K06268]
* PPP3R1 (118988459): calcineurin subunit B type 1 isoform X1 [K06268]
* PHKA2 (118987204): phosphorylase kinase alpha/beta subunit [K07190]
* PHKA1 (118994859): phosphorylase kinase alpha/beta subunit [K07190]
* PHKB (119001150): phosphorylase kinase alpha/beta subunit [K07190]
* PRKAA2 (118984947): 5'-AMP-activated protein kinase catalytic subunit alpha-2 [K07198; EC 2.7.11.31]
* PRKAA1 (118998800): 5'-AMP-activated protein kinase catalytic subunit alpha-1 isoform X1 [K07198; EC 2.7.11.31]
* PRKAB2 (118983418): 5'-AMP-activated protein kinase, regulatory beta subunit [K07199]
* PRKAB1 (118991164): 5'-AMP-activated protein kinase, regulatory beta subunit [K07199]
* PRKAG3 (118975442): 5'-AMP-activated protein kinase, regulatory gamma subunit [K07200]
* PRKAG2 (118975505): 5'-AMP-activated protein kinase, regulatory gamma subunit [K07200]
* PRKAG1 (118976515): 5'-AMP-activated protein kinase, regulatory gamma subunit [K07200]
* FOXO1 (118994827): forkhead box protein O1 [K07201]
* PPARGC1A (118986165): alpha peroxisome proliferator-activated receptor gamma coactivator 1-alpha [K07202]
* PPARA (118989328): peroxisome proliferator-activated receptor alpha [K07294]
* SLC2A1 (118977686): solute carrier family 2, facilitated glucose transporter member 1 [K07299]
* SLC2A2 (118987406): solute carrier family 2, facilitated glucose transporter member 2 isoform X1 [K07593]
* ADCY2 (118998674): adenylate cyclase type 2 isoform X1 [K08042; EC 4.6.1.1]
* CPT1A (118998391): carnitine O-palmitoyltransferase 1, liver isoform [K08765; EC 2.3.1.21]
* CREB5 (118983579): cyclic AMP-responsive element-binding protein 5 [K09047]
* CREB3L1 (118974492): cyclic AMP-responsive element-binding protein 3-like protein 1 isoform X1 [K09048]
* CREB3 (118979891): cyclic AMP-responsive element-binding protein 3 isoform X1 [K09048]
* CREB3L3 (118984506): cyclic AMP-responsive element-binding protein 3-like protein 3 isoform X1 [K09048]
* CREB3L2 (118989103): cyclic AMP-responsive element-binding protein 3-like protein 2 [K09048]
* CREB3L4 (118990202): cyclic AMP-responsive element-binding protein 3-like protein 4 [K09048]
* ACACA (119003755): acetyl-CoA carboxylase 1 isoform X1 [K11262; EC 6.4.1.2, 6.3.4.14, 2.1.3.15]
* SIRT1 (118998482): NAD-dependent protein deacetylase sirtuin-1 isoform X1 [K11411; EC 2.3.1.286]
* 119004237: LOW QUALITY PROTEIN: protein arginine N-methyltransferase 1-like [K11434; EC 2.1.1.319]
* GCK (118983459): hexokinase-4 isoform X1 [K12407; EC 2.7.1.2]
* PDE3B (118989726): cGMP-inhibited 3',5'-cyclic phosphodiesterase B isoform X1 [K13296; EC 3.1.4.17]
* PPP4C (119000425): serine/threonine-protein phosphatase 4 catalytic subunit [K15423; EC 3.1.3.16]
* SIK2 (119000515): serine/threonine-protein kinase SIK2 isoform X1 [K16311; EC 2.7.11.1]
* CRTC2 (118990206): CREB-regulated transcription coactivator 2 [K16333]
* PPP4R3A (118976945): serine/threonine-protein phosphatase 4 regulatory subunit 3A isoform X1 [K17491]
* PPP4R3B (118988392): serine/threonine-protein phosphatase 4 regulatory subunit 3B isoform X1 [K17491]
* 118990060: serine/threonine-protein phosphatase 4 regulatory subunit 3B-like [K17491]
* SIK1 (118984868): serine/threonine-protein kinase SIK1 [K19008; EC 2.7.11.1]
* PFKFB1 (118981789): 6-phosphofructo-2-kinase/fructose-2, 6-bisphosphatase 1 isoform X1 [K19028; EC 2.7.1.105, 3.1.3.46]
* 119001033: 6-phosphofructo-2-kinase/fructose-2, 6-bisphosphatase 1-like [K19028; EC 2.7.1.105, 3.1.3.46]
* CPT1B (118988721): carnitine O-palmitoyltransferase 1, muscle isoform [K19523; EC 2.3.1.21]
